Organism: Acer truncatum
Source: MapMan bin assignment (PLAZA 5.0)

Genes assigned to this bin (1):
- Atru.chr7.2707

MapMan bin: Amino acid metabolism > biosynthesis > glutamate family > glutamate-derived amino acids > ornithine > N-acetylglutamate kinase
Identifier: 4.1.1.1.1.2
Parent bin: Amino acid metabolism > biosynthesis > glutamate family > glutamate-derived amino acids > ornithine
